Organism: Marchantia polymorpha
Source: MapMan bin assignment (PLAZA 5.0)

NADH:cytochrome-b5 reductase (1):
Mapoly0013s0176

Cytochrome shuttle hemoprotein (2):
Mapoly0153s0009 Mapoly0153s0010

MapMan bin: Lipid metabolism > fatty acid biosynthesis > fatty acid desaturation > electron supply
Identifier: 5.1.7.1
Parent bin: Lipid metabolism > fatty acid biosynthesis > fatty acid desaturation
Child terms with annotated genes: Lipid metabolism > fatty acid biosynthesis > fatty acid desaturation > electron supply > NADH:cytochrome-b5 reductase (CBR1) (1); Lipid metabolism > fatty acid biosynthesis > fatty acid desaturation > electron supply > cytochrome electron shuttle hemoprotein (Cyt-b5) (2)
